Glycerol degradation via glycerol kinase pathway in Acinetobacter pittii PHEA-2

Class: Polyol metabolism. Proteins placed by automatic annotation (unreviewed entries).

Sub-pathway: sn-glycerol 3-phosphate from glycerol
Step 1 of 1: glycerol kinase (EC 2.7.1.30). Genes: glpK (BDGL_002113, F0KLU5)
  glycerol + ATP = sn-glycerol 3-phosphate + ADP + H(+) [RHEA:21644]
